Glutathione metabolism in Martinezella multihospitum

Class: Sulfur metabolism. Proteins placed by automatic annotation (unreviewed entries).

Member: glutathione gamma-glutamate hydrolase (EC 3.4.19.13); gamma-glutamyltransferase (EC 2.3.2.2). Genes: GA0061103_3939 (A0A1C3VL44)
  glutathione + H2O = L-cysteinylglycine + L-glutamate [RHEA:28807]
  an N-terminal (5-L-glutamyl)-[peptide] + an alpha-amino acid = 5-L-glutamyl amino acid + an N-terminal L-alpha-aminoacyl-[peptide] [RHEA:23904]
  an S-substituted glutathione + H2O = an S-substituted L-cysteinylglycine + L-glutamate [RHEA:59468]
